Pathway: Vancomycin resistance - Pandoraea commovens
KEGG pathway pcom01502
Organism: Pandoraea commovens (Prokaryotes > Bacteria > Betaproteobacteria > Pandoraea)
Genes are placed on KEGG's reference pathway by orthology. The organism may not use every step.
Class: Human Diseases > Drug resistance: antimicrobial

Vancomycin (VCM) is a glycopeptide antibiotic agent that inhibits the synthesis of peptidolgycan in the production of bacterial cell walls. It is active in most Gram-positive bacteria and acts by binding to the D-Ala-D-Ala C-terminus of pentapeptide, thus blocking the addition of subunits to the peptidoglycan backbone. The resistance to VCM was first described among enterococci in the late 1980s in Europe. Subsequently, vancomycin-resistant enteococci (VRE) have been observed in many countries. The genes encoding resistance are carried on plasmids that can tranfer themselves from cell to cell and on tranponsons that can jump from plamids to the chromosome. Up to now, at least six resistance operon types are characterized, namely VanA, VanB, VanC, VanD, VanE and VanG. The VanA and VanB operons are detected on plasmids or in the chromosome, whereas the rest are found in the chromosome. In addition, Streptomyces, which is non-pathogenic, non-glycopeptide-producing actinomycete, also shows high-level resistance to VCM. In Streptomyces, novel genes (vanK and vanJ) are characterized with no counterparts found in the resistance clusters of pathogenic bacteria. The expression of vancomycin resistance pathway is induced by the VanS-VanR two component system, and D-Ala-D-Lac or D-Ala-D-Ser dipsipeptides are formed in place of D-Ala-D-Ala dipeptide. Thus, VCM cannot bind to pentadepsipeptide[D-Lac] or pentadepsipeptide[D-Ser]. The D-Ala-D-Lac variation shows high levels of resistance to VCM, especially in VanA type, wheras the D-Ala-D-Ser variation shows low levels of resistance. The modified pepidoglycan can interact with cross-linking enzymes (PBPs), thus cell wall is successfully formed.

Genes:
* mraY (NTU39_23930): phospho-N-acetylmuramoyl-pentapeptide-transferase [K01000; EC 2.7.8.13]
* alr (NTU39_12040): alanine racemase [K01775; EC 5.1.1.1]
* NTU39_23905: D-alanine--D-alanine ligase [K01921; EC 6.3.2.4]
* murF (NTU39_23935): UDP-N-acetylmuramoyl-tripeptide--D-alanyl-D-alanine ligase [K01929; EC 6.3.2.10]
* murG (NTU39_23915): undecaprenyldiphospho-muramoylpentapeptide beta-N-acetylglucosaminyltransferase [K02563; EC 2.4.1.227]
